Glutathione metabolism in Bacillus pseudomycoides Rock1 4
Subsystem of AGORA2 Bacillus pseudomycoides Rock1 4, a genome-scale metabolic model of Bacillus pseudomycoides Rock1 4, version 2.01. It holds 4 reactions and 7 genes.

- L-cysteinylglycine + H2O → L-cysteine + Glycine in the cytosol. Alanyl Aminopeptidase (Cys-Gly) (EC 3.4.11.1, 3.4.11.2, 3.4.11.23, 3.4.13.-, 3.4.13.18), encoded by (Bacillus_pseudomycoides_Rock1_4__.RAST.CDS.4717 or Bacillus_pseudomycoides_Rock1_4__.RAST.CDS.143 or Bacillus_pseudomycoides_Rock1_4__.RAST.CDS.1469) or Bacillus_pseudomycoides_Rock1_4__.RAST.CDS.4332 or (Bacillus_pseudomycoides_Rock1_4__.RAST.CDS.3633 or Bacillus_pseudomycoides_Rock1_4__.RAST.CDS.3201) or Bacillus_pseudomycoides_Rock1_4__.RAST.CDS.2183.
- ATP + L-cysteine + L-glutamate → ADP + gamma-L-Glutamyl-L-cysteine + H+ + phosphate in the cytosol. Gamma-Glutamylcysteine Synthetase (EC 6.3.2.2), no gene assigned.
- ATP + gamma-L-Glutamyl-L-cysteine + Glycine → ADP + Reduced glutathione + H+ + phosphate in the cytosol. Glutathione Synthetase (EC 6.3.2.3), no gene assigned.
- L-cysteinylglycine + L-glutamate → Reduced glutathione + H2O in the cytosol. Gamma-glutamyltransferase (EC 2.3.2.2), no gene assigned.

Genes: Bacillus_pseudomycoides_Rock1_4__.RAST.CDS.4717, Bacillus_pseudomycoides_Rock1_4__.RAST.CDS.143, Bacillus_pseudomycoides_Rock1_4__.RAST.CDS.1469, Bacillus_pseudomycoides_Rock1_4__.RAST.CDS.4332, Bacillus_pseudomycoides_Rock1_4__.RAST.CDS.3633, Bacillus_pseudomycoides_Rock1_4__.RAST.CDS.3201, Bacillus_pseudomycoides_Rock1_4__.RAST.CDS.2183